AGORA2 Alistipes obesi isolate ph8: Glycolysis/gluconeogenesis
Organism: Alistipes obesi isolate ph8
23 reactions and 27 genes.

- Ethanol + NAD+ ⇌ Acetaldehyde + H+ + NADH in the cytosol. alcohol dehydrogenase (ethanol) (EC 1.1.1.1, 1.1.1.71), encoded by HGGM_RS13165.
- Acetaldehyde + H2O + NAD+ → Acetate + 2 H+ + NADH in the cytosol. Aldehyde Dehydrogenase (Acetaldehyde, NAD) (EC 1.2.1.3, 1.2.1.5), encoded by HGGM_RS00840 or HGGM_RS14165.
- D-Glycerate 2-phosphate ⇌ H2O + Phosphoenolpyruvate in the cytosol. Enolase (EC 4.2.1.11), encoded by HGGM_RS06540.
- ADP + H+ + Phosphoenolpyruvate → ATP + Pyruvate in the cytosol. Pyruvate Kinase (EC 2.7.1.40), encoded by HGGM_RS10570.
- ATP + phosphate + Pyruvate → AMP + H+ + Phosphoenolpyruvate + Diphosphate in the cytosol. Pyruvate,phosphate dikinase. (EC 2.7.9.1), encoded by HGGM_RS10945.
- ATP + H2O + Pyruvate → AMP + 2 H+ + Phosphoenolpyruvate + phosphate in the cytosol. phosphoenolpyruvate synthase (EC 2.7.9.2), encoded by HGGM_RS13565.
- beta D-glucose ⇌ D-glucose in the cytosol. aldose 1-epimerase (glucose), reversible (EC 5.1.3.3), encoded by HGGM_RS06185 or HGGM_RS00805.
- ATP + D-glucose → ADP + D-Glucose 6-phosphate + H+ in the cytosol. Hexokinase (D-Glucose:ATP) (EC 2.7.1.1, 2.7.1.2), encoded by HGGM_RS07820 or HGGM_RS02095 or HGGM_RS03360.
- D-Glucose 6-phosphate ⇌ beta-D-glucose 6-phosphate in the cytosol. alpha-D-Glucose 6-phosphate ketol-isomerase (EC 5.3.1.9), encoded by HGGM_RS13510.
- beta-D-glucose 6-phosphate ⇌ D-Fructose 6-phosphate in the cytosol. beta-D-Glucose 6-phosphate ketol-isomerase (EC 5.3.1.9), encoded by HGGM_RS13510.
- ATP + D-Fructose 6-phosphate → ADP + D-Fructose 1,6-bisphosphate + H+ in the cytosol. Phosphofructokinase (EC 2.7.1.11), encoded by HGGM_RS05525 or HGGM_RS00690.
- D-Fructose 1,6-bisphosphate ⇌ Dihydroxyacetone phosphate + Glyceraldehyde 3-phosphate in the cytosol. Fructose-Bisphosphate Aldolase (EC 4.1.2.13), encoded by (HGGM_RS05425 or HGGM_RS05790) or HGGM_RS09175.
- Dihydroxyacetone phosphate ⇌ Glyceraldehyde 3-phosphate in the cytosol. Triose-Phosphate Isomerase (EC 5.3.1.1), encoded by HGGM_RS06455 or HGGM_RS03295.
- Glyceraldehyde 3-phosphate + NAD+ + phosphate ⇌ 3-Phospho-D-glyceroyl phosphate + H+ + NADH in the cytosol. Glyceraldehyde-3-Phosphate Dehydrogenase (EC 1.2.1.12, 1.2.1.59), encoded by HGGM_RS11465.
- 3-Phospho-D-glycerate + ATP ⇌ 3-Phospho-D-glyceroyl phosphate + ADP in the cytosol. Phosphoglycerate Kinase (EC 2.7.2.3), encoded by HGGM_RS07970.
- D-Glucose 6-phosphate ⇌ D-Fructose 6-phosphate in the cytosol. Glucose-6-Phosphate Isomerase (EC 5.3.1.9), encoded by HGGM_RS13510.
- beta D-Glucose 1-phosphate ⇌ beta-D-glucose 6-phosphate in the cytosol. phosphoglucomutase (EC 5.4.2.2), encoded by HGGM_RS02115.
- D-Glucose 1-phosphate ⇌ D-Glucose 6-phosphate in the cytosol. Phosphoglucomutase (EC 5.4.2.2, 5.4.2.5, 5.4.2.8), encoded by HGGM_RS00905.
- ATP + beta D-glucose → ADP + beta-D-glucose 6-phosphate + H+ in the cytosol. ATPD-glucose 6-phosphotransferase (EC 2.7.1.1), encoded by HGGM_RS02095 or HGGM_RS03360 or HGGM_RS07820.
- dihydrolipoamide + NAD+ → H+ + lipoamide + NADH in the cytosol. pyruvate dehydrogenase (dihydrolipoamide dehydrogenase) (EC 1.8.1.4), encoded by HGGM_RS00765 or HGGM_RS00765.
- ATP + D-Tagatose 6-phosphate → ADP + H+ + D-Tagatose 1,6-biphosphate in the cytosol. Phosphofructokinase (EC 2.7.1.11), encoded by HGGM_RS00690 or HGGM_RS05525.
- D-Glycerate 2-phosphate ⇌ 3-Phospho-D-glycerate in the cytosol. Phosphoglycerate Mutase (EC 5.4.2.1, 5.4.2.11, 5.4.2.12), encoded by HGGM_RS09180 or HGGM_RS02520.
- D-Glyceraldehyde + H2O + NAD+ ⇌ D-glycerate + 2 H+ + NADH in the cytosol. D-Glyceraldehyde:NAD+ Oxidoreductase Ec:1.2.1.3, encoded by HGGM_RS00840 or HGGM_RS14165.